CTP biosynthesis via salvage pathway in Pampusana beccarii

Class: Pyrimidine metabolism. Proteins placed by automatic annotation (unreviewed entries).

Sub-pathway: CTP from cytidine
Step 1 of 3: uridine/cytidine kinase (EC 2.7.1.48). Genes: Uck1 (ALOBEC_R01641, A0A7L4FGS3)
  uridine + ATP = UMP + ADP + H(+) [RHEA:16825]
  cytidine + ATP = CMP + ADP + H(+) [RHEA:24674]
Step 1 of 3: uridine/cytidine kinase (EC 2.7.1.48). Genes: Uck2 (ALOBEC_R06451, A0A7L4FJU0), Uckl1_0 (ALOBEC_R03159, A0A7L4FKC2), Uckl1_1 (ALOBEC_R08295, A0A7L4G861)
  cytidine + ATP = CMP + ADP + H(+) [RHEA:24674]
  uridine + ATP = UMP + ADP + H(+) [RHEA:16825]
